Organism: Parathermosynechococcus lividus PCC 6715. Proteins placed by automatic annotation (unreviewed entries).

Sub-pathway: L-isoleucine from 2-oxobutanoate
Step 1 of 4: acetolactate synthase (EC 2.2.1.6). Genes: BRW62_05085 (A0A2D2Q164), BRW62_03200 (A0A2D2Q4M8)
  2 pyruvate + H(+) = (2S)-2-acetolactate + CO2 [RHEA:25249]
Step 2 of 4: ketol-acid reductoisomerase (NADP(+)) (EC 1.1.1.86); ketol-acid reductoisomerase [NAD(P)(+)] (EC 1.1.1.383). Genes: ilvC (BRW62_08705, A0A2D2Q2T1)
  (2R)-2,3-dihydroxy-3-methylbutanoate + NADP(+) = (2S)-2-acetolactate + NADPH + H(+) [RHEA:22068]
  (2R,3R)-2,3-dihydroxy-3-methylpentanoate + NADP(+) = (S)-2-ethyl-2-hydroxy-3-oxobutanoate + NADPH + H(+) [RHEA:13493]
Step 3 of 4: dihydroxy-acid dehydratase (EC 4.2.1.9). Genes: ilvD (BRW62_11845, A0A2D2Q476)
  (2R,3R)-2,3-dihydroxy-3-methylpentanoate = (S)-3-methyl-2-oxopentanoate + H2O [RHEA:27694]
  (2R)-2,3-dihydroxy-3-methylbutanoate = 3-methyl-2-oxobutanoate + H2O [RHEA:24809]

Pathway: L-isoleucine biosynthesis (amino-acid biosynthesis) in Parathermosynechococcus lividus PCC 6715.
